Sucrose metabolism in Butyricicoccus pullicaecorum 1.2

Class: Glycan biosynthesis. Proteins placed by automatic annotation (unreviewed entries).

Other members. Genes: HMPREF1526_03006 (R8VSU3), HMPREF1526_02057 (R8VXB0)
